TRNA-queuosine biosynthesis in Rhodopirellula bahusiensis

Class: tRNA modification. Proteins placed by automatic annotation (unreviewed entries).

Member: preQ1 synthase (EC 1.7.1.13). Genes: queF (CEE69_21645, A0A2G1W2V5)
  7-aminomethyl-7-carbaguanine + 2 NADP(+) = 7-cyano-7-carbaguanine + 2 NADPH + 3 H(+) [RHEA:13409]
Member: tRNA-guanosine(34) preQ1 transglycosylase (EC 2.4.2.29). Genes: tgt (CEE69_04190, A0A2G1WC16)
  7-aminomethyl-7-carbaguanine + guanosine(34) in tRNA = 7-aminomethyl-7-carbaguanosine(34) in tRNA + guanine [RHEA:24104]
